# Histidine metabolism - Empidonax traillii (willow flycatcher)
KEGG pathway etl00340
Organism: Empidonax traillii (willow flycatcher) (Eukaryotes > Animals > Birds > Passeriformes)
Genes are placed on KEGG's reference pathway by orthology. The organism may not use every step.
Class: Metabolism > Amino acid metabolism

## Histidine degradation, histidine => N-formiminoglutamate => glutamate (module M00045, complete in this genome)
Step 1: L-Histidine => Urocanate. L-Histidine <=> Urocanate + Ammonia (R01168, EC 4.3.1.3). Catalysed by histidine ammonia-lyase: HAL (114059234).
Step 2: Urocanate => 4-Imidazolone-5-propanoate. 4-Imidazolone-5-propanoate <=> Urocanate + H2O (R02914, EC 4.2.1.49). Catalysed by urocanate hydratase: UROC1 (114056966).
Step 3: 4-Imidazolone-5-propanoate => N-Formimino-L-glutamate. 4-Imidazolone-5-propanoate + H2O <=> N-Formimino-L-glutamate (R02288, EC 3.5.2.7). Catalysed by imidazolonepropionase: AMDHD1 (114059240).
Step 4: N-Formimino-L-glutamate => N-Formyl-L-glutamate. Reaction R02286. No gene is listed for this step.
Step 5: N-Formyl-L-glutamate => L-Glutamate. Reaction R00525. No gene is listed for this step.
  Alternative to steps 4-5: N-Formimino-L-glutamate <=> L-Glutamate. 5-Formiminotetrahydrofolate + L-Glutamate <=> Tetrahydrofolate + N-Formimino-L-glutamate (R02287, EC 2.1.2.5). Catalysed by glutamate formiminotransferase / formiminotetrahydrofolate cyclodeaminase: FTCD (114068101).

## Further reactions
  N(pi)-Methyl-L-histidine => beta-Alanyl-N(pi)-methyl-L-histidine. ATP + N(pi)-Methyl-L-histidine + beta-Alanine <=> ADP + Orthophosphate + beta-Alanyl-N(pi)-methyl-L-histidine (R03286, EC 6.3.2.11). Catalysed by carnosine synthase: CARNS1 (114063334).
  beta-Alanyl-N(pi)-methyl-L-histidine => N(pi)-Methyl-L-histidine. beta-Alanyl-N(pi)-methyl-L-histidine + H2O <=> beta-Alanine + N(pi)-Methyl-L-histidine (R03288, EC 3.4.13.20). Catalysed by beta-Ala-His dipeptidase: CNDP1 (114057532).
  Imidazole-4-acetaldehyde => Imidazole-4-acetate. Imidazole-4-acetaldehyde + NAD+ + H2O <=> Imidazole-4-acetate + NADH + H+ (R04065, EC 1.2.1.3). Catalysed by aldehyde dehydrogenase (NAD+): ALDH2 (114062647), 114070510; aldehyde dehydrogenase family 9 member A1: ALDH9A1 (114063532); aldehyde dehydrogenase family 7 member A1: ALDH7A1 (114069037).
  N-Formyl-L-aspartate => L-Aspartate. N-Formyl-L-aspartate + H2O <=> Formate + L-Aspartate (R00526, EC 3.5.1.15). Catalysed by aspartoacylase: ASPA (114061227).
  L-Histidine => Carnosine. ATP + L-Histidine + beta-Alanine <=> ADP + Orthophosphate + Carnosine (R01164, EC 6.3.2.11). Catalysed by carnosine synthase: CARNS1.
  Carnosine => L-Histidine. Carnosine + H2O <=> beta-Alanine + L-Histidine (R01166, EC 3.4.13.18, 3.4.13.20). Catalysed by beta-Ala-His dipeptidase: CNDP1; cytosolic nonspecific dipeptidase: CNDP2 (114057531).
  L-Histidine => Histamine. L-Histidine <=> Histamine + CO2 (R01167, EC 4.1.1.22). Catalysed by histidine decarboxylase: HDC (114059937).
  Histamine => N-Methylhistamine. S-Adenosyl-L-methionine + Histamine <=> S-Adenosyl-L-homocysteine + N-Methylhistamine (R02155, EC 2.1.1.8). Catalysed by histamine N-methyltransferase: 114057695.
  N-Methylhistamine => Methylimidazole acetaldehyde. N-Methylhistamine + H2O + Oxygen <=> Methylimidazole acetaldehyde + Ammonia + Hydrogen peroxide (R04674, EC 1.4.3.4). Catalysed by monoamine oxidase: 114056825, 114056886.
  Methylimidazole acetaldehyde => Methylimidazoleacetic acid. Methylimidazole acetaldehyde + NAD+ + H2O <=> Methylimidazoleacetic acid + NADH + H+ (R04996, EC 1.2.1.5). Catalysed by aldehyde dehydrogenase (NAD(P)+): 114067945, 114067950.
  Carnosine => beta-Alanyl-N(pi)-methyl-L-histidine. S-Adenosyl-L-methionine + Carnosine <=> S-Adenosyl-L-homocysteine + beta-Alanyl-N(pi)-methyl-L-histidine (R02144, EC 2.1.1.22). Catalysed by carnosine N-methyltransferase: CARNMT1 (114058710); carnosine N-methyltransferase: 114057698.

## Compounds on the reference map, across all species
L-Glutamate; 2-Oxoglutarate; L-Aspartate; 5-Phospho-alpha-D-ribose 1-diphosphate; L-Histidine; Carnosine; Histamine; N-Formimino-L-glutamate; Urocanate; L-Histidinol; N-Formyl-L-aspartate; N-Formyl-L-glutamate; L-Histidinol phosphate; N(pi)-Methyl-L-histidine; beta-Alanyl-N(pi)-methyl-L-histidine; 3-(Imidazol-4-yl)-2-oxopropyl phosphate; L-Histidinal; 1-(5-Phospho-D-ribosyl)-ATP; Phosphoribosyl-AMP; Imidazole-4-acetate; Imidazol-5-yl-pyruvate; N-Formimino-L-aspartate; 4-Imidazolone-5-propanoate; 1-(5-Phosphoribosyl)imidazole-4-acetate; D-erythro-1-(Imidazol-4-yl)glycerol 3-phosphate; 1-(5'-Phosphoribosyl)-5-amino-4-imidazolecarboxamide; 5-(5-Phospho-D-ribosylaminoformimino)-1-(5-phosphoribosyl)-imidazole-4-carboxamide; N-(5'-Phospho-D-1'-ribulosylformimino)-5-amino-1-(5''-phospho-D-ribosyl)-4-imidazolecarboxamide; N-Methylhistamine; Imidazole-4-acetaldehyde; (1-Ribosylimidazole)-4-acetate; 4-Imidazolone-5-acetate; 4-(beta-Acetylaminoethyl)imidazole; Hydantoin-5-propionate; Imidazole lactate; Ergothioneine; Thiourocanic acid; 4-Oxoglutaramate; Hercynine; Methylimidazole acetaldehyde; Methylimidazoleacetic acid; N-Carbamyl-L-glutamate; Isoglutamine; Formylisoglutamine; Dihydrourocanate; S-(Hercyn-2-yl)-L-cysteine S-oxide; gamma-L-Glutamyl-S-(hercyn-2-yl)-L-cysteine S-oxide

## Modules complete in this genome
  Histidine degradation, histidine => N-formiminoglutamate => glutamate (M00045)

## Related pathways
  Pentose phosphate pathway; Purine metabolism; Alanine, aspartate and glutamate metabolism
